Pentose phosphate pathway - Blautia wexlerae
KEGG pathway bwx00030
Organism: Blautia wexlerae (Prokaryotes > Bacteria > Clostridia > Blautia)
Derived from the reference map by orthology, which does not show that the pathway is active here.
Class: Metabolism > Carbohydrate metabolism

[Pentose phosphate pathway, non-oxidative phase, fructose-6P => ribose-5P (module M00007, complete in this genome)]
1) D-Fructose 6-phosphate + D-Glyceraldehyde 3-phosphate <=> D-Erythrose 4-phosphate + D-Xylulose 5-phosphate (R01067, EC 2.2.1.1). Catalysed by transketolase: NQ550_01165, NQ550_01170, NQ550_01665, NQ550_01670.
2) D-Erythrose 4-phosphate + D-Fructose 6-phosphate <=> Sedoheptulose 7-phosphate + D-Glyceraldehyde 3-phosphate. Sedoheptulose 7-phosphate + D-Glyceraldehyde 3-phosphate <=> D-Erythrose 4-phosphate + D-Fructose 6-phosphate (R08575, EC 2.2.1.2). Catalysed by transaldolase: fsa (NQ550_01660).
3) Sedoheptulose 7-phosphate + D-Glyceraldehyde 3-phosphate <=> D-Ribose 5-phosphate + D-Xylulose 5-phosphate (R01641, EC 2.2.1.1). Catalysed by transketolase: NQ550_01165, NQ550_01170, NQ550_01665, NQ550_01670.
4) D-Xylulose 5-phosphate <=> D-Ribulose 5-phosphate. D-Ribulose 5-phosphate <=> D-Xylulose 5-phosphate (R01529, EC 5.1.3.1). Catalysed by ribulose-phosphate 3-epimerase: rpe (NQ550_17055).
5) D-Ribulose 5-phosphate <=> D-Ribose 5-phosphate. D-Ribose 5-phosphate <=> D-Ribulose 5-phosphate (R01056, EC 5.3.1.6). Catalysed by ribose 5-phosphate isomerase B: rpiB (NQ550_04490).

[Pentose phosphate pathway (Pentose phosphate cycle) (module M00004, partly present)]
1) beta-D-Glucose 6-phosphate => D-Glucono-1,5-lactone 6-phosphate. Reaction R02736 or R10907. No gene is listed for this step.
2) D-Glucono-1,5-lactone 6-phosphate => 6-Phospho-D-gluconate. D-Glucono-1,5-lactone 6-phosphate + H2O <=> 6-Phospho-D-gluconate (R02035, EC 3.1.1.31). Catalysed by 6-phosphogluconolactonase: NQ550_07425.
3) 6-Phospho-D-gluconate => D-Ribulose 5-phosphate. Reaction R01528 or R10221. No gene is listed for this step.
4) D-Ribulose 5-phosphate <=> D-Xylulose 5-phosphate. Reaction R01529 (rpe), as in step 4 of module M00007.
5) From the product of step 3: D-Ribulose 5-phosphate <=> D-Ribose 5-phosphate. Reaction R01056 (rpiB), as in step 5 of module M00007.
6) D-Ribose 5-phosphate + D-Xylulose 5-phosphate <=> Sedoheptulose 7-phosphate + D-Glyceraldehyde 3-phosphate. Reaction R01641 (NQ550_01165, NQ550_01170, NQ550_01665, NQ550_01670), as in step 3 of module M00007.
7) Sedoheptulose 7-phosphate + D-Glyceraldehyde 3-phosphate <=> D-Erythrose 4-phosphate + D-Fructose 6-phosphate. Reaction R08575 (fsa), as in step 2 of module M00007.
8) D-Erythrose 4-phosphate + D-Xylulose 5-phosphate <=> D-Fructose 6-phosphate + D-Glyceraldehyde 3-phosphate. Reaction R01067 (NQ550_01165, NQ550_01170, NQ550_01665, NQ550_01670), as in step 1 of module M00007.
9) D-Fructose 6-phosphate <=> alpha-D-Glucose 6-phosphate. alpha-D-Glucose 6-phosphate <=> D-Fructose 6-phosphate (R13199, EC 5.3.1.9). Catalysed by glucose-6-phosphate isomerase: NQ550_19305.
10) alpha-D-Glucose 6-phosphate <=> beta-D-Glucose 6-phosphate (R02739, EC 5.3.1.9). Catalysed by glucose-6-phosphate isomerase: NQ550_19305.

[Formaldehyde assimilation, ribulose monophosphate pathway (module M00345, partly present)]
1) D-Ribulose 5-phosphate + Formaldehyde <=> D-arabino-Hex-3-ulose 6-phosphate. Reaction R05338. No gene is listed for this step.
2) D-arabino-Hex-3-ulose 6-phosphate <=> D-Fructose 6-phosphate. Reaction R05339. No gene is listed for this step.
3) D-Fructose 6-phosphate => D-Fructose 1,6-bisphosphate. ATP + D-Fructose 6-phosphate <=> ADP + D-Fructose 1,6-bisphosphate (R00756, EC 2.7.1.11). Catalysed by 6-phosphofructokinase 1: pfkA (NQ550_00410); ATP-dependent phosphofructokinase / diphosphate-dependent phosphofructokinase: NQ550_01635, NQ550_04340, NQ550_11625, NQ550_21445.
4) D-Fructose 1,6-bisphosphate <=> D-Glyceraldehyde 3-phosphate. D-Fructose 1,6-bisphosphate <=> Glycerone phosphate + D-Glyceraldehyde 3-phosphate (R01068, EC 4.1.2.13). Catalysed by fructose-bisphosphate aldolase, class II: fba (NQ550_04570), NQ550_21390.

[Further reactions]
  D-Ribose 5-phosphate <=> 5-Phospho-alpha-D-ribose 1-diphosphate. ATP + D-Ribose 5-phosphate <=> AMP + 5-Phospho-alpha-D-ribose 1-diphosphate (R01049, EC 2.7.6.1). Catalysed by ribose-phosphate pyrophosphokinase: NQ550_01565, NQ550_13570.
  D-Fructose 6-phosphate <=> D-Fructose 1,6-bisphosphate. Diphosphate + D-Fructose 6-phosphate <=> Orthophosphate + D-Fructose 1,6-bisphosphate (R00764, EC 2.7.1.90). Catalysed by ATP-dependent phosphofructokinase / diphosphate-dependent phosphofructokinase: NQ550_01635, NQ550_04340, NQ550_11625, NQ550_21445.
  D-Fructose 1,6-bisphosphate => D-Fructose 6-phosphate. D-Fructose 1,6-bisphosphate + H2O <=> D-Fructose 6-phosphate + Orthophosphate (R00762, EC 3.1.3.11). Catalysed by fructose-1,6-bisphosphatase III: NQ550_04935.
  alpha-D-Glucose 6-phosphate <=> beta-D-Fructose 6-phosphate (R02740, EC 5.3.1.9). Catalysed by glucose-6-phosphate isomerase: NQ550_19305.
  alpha-D-Ribose 1-phosphate <=> D-Ribose 5-phosphate (R01057, EC 5.4.2.2, 5.4.2.7). Catalysed by phosphoglucomutase: NQ550_00500; phosphopentomutase: NQ550_21690.
  2-Deoxy-D-ribose 1-phosphate <=> 2-Deoxy-D-ribose 5-phosphate (R02749, EC 5.4.2.7). Catalysed by phosphopentomutase: NQ550_21690.

[Modules complete in this genome]
  PRPP biosynthesis, ribose-5P => PRPP (M00005)
  Pentose phosphate pathway, non-oxidative phase, fructose-6P => ribose-5P (M00007)
